Steroid biosynthesis - Carex rostrata (bottle sedge)
KEGG pathway crot00100
Organism: Carex rostrata (bottle sedge) (Eukaryotes > Plants > Monocots > Sedge family)
Derived from the reference map by orthology, which does not show that the pathway is active here.
Only part of this genome's gene assignments is listed here.
Class: Metabolism > Lipid metabolism

## Reactions
  Cycloartenol => 24-Methylidenecycloartanol. Cycloartenol + S-Adenosyl-L-methionine <=> 24-Methylidenecycloartanol + S-Adenosyl-L-homocysteine (R07481, EC 2.1.1.41). Catalysed by sterol 24-C-methyltransferase: 144575235.
  4alpha-Methyl-5alpha-ergosta-8,14,24(28)-trien-3beta-ol => 4alpha-Methylfecosterol. 4alpha-Methyl-5alpha-ergosta-8,14,24(28)-trien-3beta-ol + NADPH + H+ <=> 4alpha-Methylfecosterol + NADP+ (R07483, EC 1.3.1.70). Catalysed by Delta14-sterol reductase: 144563189.
  24-Methylenelophenol => 24-Ethylidenelophenol. S-Adenosyl-L-methionine + 24-Methylenelophenol <=> S-Adenosyl-L-homocysteine + 24-Ethylidenelophenol (R05776, EC 2.1.1.143). Catalysed by 24-methylenesterol C-methyltransferase: 144551509.
  Squalene => (S)-2,3-Epoxysqualene. Squalene + Oxygen + [Reduced NADPH---hemoprotein reductase] <=> (S)-2,3-Epoxysqualene + [Oxidized NADPH---hemoprotein reductase] + H2O (R02874, EC 1.14.14.17). Catalysed by squalene monooxygenase: 144571984.
  4,4-Dimethyl-5alpha-cholesta-8,14,24-trien-3beta-ol => 14-Demethyllanosterol. 14-Demethyllanosterol + NADP+ <=> 4,4-Dimethyl-5alpha-cholesta-8,14,24-trien-3beta-ol + NADPH + H+ (R05639, EC 1.3.1.70). Catalysed by Delta14-sterol reductase: 144563189.
  Zymosterol => Fecosterol. S-Adenosyl-L-methionine + Zymosterol <=> S-Adenosyl-L-homocysteine + Fecosterol (R04427, EC 2.1.1.41). Catalysed by sterol 24-C-methyltransferase: 144575235.
  beta-Sitosterol => Stigmasterol. beta-Sitosterol + NADPH + H+ + Oxygen <=> Stigmasterol + NADP+ + 2 H2O (R07489, EC 1.14.19.41). Catalysed by sterol 22-desaturase: 144547019.
  24-epi-Campesterol => Brassicasterol. 24-epi-Campesterol + NADPH + H+ + Oxygen <=> Brassicasterol + NADP+ + 2 H2O (R11097, EC 1.14.19.41). Catalysed by sterol 22-desaturase: 144547019.
